DTTP biosynthesis in Pterocles gutturalis

Class: Pyrimidine metabolism. Proteins placed by automatic annotation (unreviewed entries).

Member: thymidylate synthase (EC 2.1.1.45). Genes: N339_02643 (A0A093DT78)
  dUMP + (6R)-5,10-methylene-5,6,7,8-tetrahydrofolate = 7,8-dihydrofolate + dTMP [RHEA:12104]
